Clusters of the STRING functional association network
Organism: Pseudomonas jinjuensis

Iron-sulfur cluster assembly, and BolA protein: nfuA (Fe/S biogenesis protein NfuA); SDN36236.1 (BolA protein); SDN93365.1 (Monothiol glutaredoxin); SDO36810.1 (DnaJ like chaperone protein); erpA (Iron-sulfur cluster insertion apoprotein erpA); hemH (Ferrochelatase); cyaY (CyaY protein); SDP18651.1 (Acid stress-induced BolA-like protein IbaG/YrbA, predicted regulator o); SDP21324.1 (FeS assembly protein IscX); SDP21356.1 (Ferredoxin, 2Fe-2S); hscB (Molecular chaperone HscB); SDP21448.1 (Iron-binding apoprotein IscA); SDP21480.1 (FeS assembly scaffold apoprotein IscU); iscS (Cysteine desulfurase IscS); SDP21546.1 (Transcriptional regulator, BadM/Rrf2 family)
Iron-sulfur cluster assembly, and Transcription regulator Rrf2: nfuA (Fe/S biogenesis protein NfuA); SDO36810.1 (DnaJ like chaperone protein); erpA (Iron-sulfur cluster insertion apoprotein erpA); SDP21324.1 (FeS assembly protein IscX); SDP21356.1 (Ferredoxin, 2Fe-2S); hscB (Molecular chaperone HscB); SDP21448.1 (Iron-binding apoprotein IscA); SDP21480.1 (FeS assembly scaffold apoprotein IscU); iscS (Cysteine desulfurase IscS); SDP21546.1 (Transcriptional regulator, BadM/Rrf2 family)
[2Fe-2S] cluster assembly, and FeS cluster insertion protein: SDP21356.1 (Ferredoxin, 2Fe-2S); hscB (Molecular chaperone HscB); SDP21448.1 (Iron-binding apoprotein IscA); SDP21480.1 (FeS assembly scaffold apoprotein IscU); iscS (Cysteine desulfurase IscS)
Mixed, incl. histidine-tRNA ligase activity, and Integral component of external side of plasma membrane: SDP21078.1 (Putative negative regulator of RcsB-dependent stress response); hisS (histidyl-tRNA synthetase); SDP21180.1 (Cytoskeleton protein RodZ); SDP21200.1 (Type IV pilus assembly protein PilF); rlmN (23S rRNA (adenine2503-C2)-methyltransferase)
Protein lipidation, and Aminotransferase class V domain: SDN33703.1 (Cysteine desulfuration protein SufE); SDN33734.1 (Cysteine sulfinate desulfinase); SDN50040.1 (Metal-dependent hydrolase, endonuclease/exonuclease/phosphatase family); SDO02918.1 (Metal-dependent hydrolase, endonuclease/exonuclease/phosphatase family); SDP26347.1 (Selenocysteine lyase/Cysteine desulfurase)
Mixed, incl. Protein of unknown function DUF2889, and Dehydratase subunit HadA-like: SDO45730.1 (Acyl dehydratase); SDO45828.1 (Acyl dehydratase); SDO45862.1 (3-oxoacyl-[acyl-carrier protein] reductase); SDO45904.1 (acyl-CoA dehydrogenase); SDO45934.1 (Protein of unknown function)
Mostly uncharacterized, incl. tRNA wobble position uridine thiolation, and TAM protein secretion complex: SDN14158.1 (Protein of unknown function); SDN14181.1 (Putative efflux protein, MATE family); tusA (tRNA 2-thiouridine synthesizing protein A); SDN17846.1 (Translocation and assembly module TamA); SDN17872.1 (Translocation and assembly module TamB); SDN29246.1 (Putative Zn-dependent protease, contains TPR repeats); SDN29272.1 (TusA-related sulfurtransferase); SDN29318.1 (Putative permease); rdgC (Recombination associated protein RdgC); SDN26336.1 (Protein of unknown function); SDN26376.1 (Phosphate starvation-inducible membrane PsiE); SDN28010.1 (Hypothetical protein); SDN28635.1 (Diadenosine tetraphosphate (Ap4A) hydrolase); slyX (SlyX protein); SDN45053.1 (Acyl-coenzyme A thioesterase PaaI, contains HGG motif); SDN45121.1 (Aminopeptidase P Metallo peptidase. MEROPS family M24B); SDN45155.1 (Hypothetical protein); SDN45189.1 (Cell division protein ZapB); SDN45225.1 (Cell division protein ZapA); SDN77702.1 (Hypothetical protein); SDO09229.1 (Hypothetical protein); SDO09258.1 (Uncharacterized conserved protein YqcC, DUF446 family); cysZ (CysZ protein); SDO32327.1 (Cytochrome b561); SDO32350.1 (Polyisoprenoid-binding protein YceI); SDO43959.1 (Putative glutathione S-transferase); SDO44024.1 (tRNA 2-thiouridine synthesizing protein E); SDO44056.1 (tRNA 2-thiouridine synthesizing protein B); SDO44086.1 (tRNA 2-thiouridine synthesizing protein C); SDO44117.1 (tRNA 2-thiouridine synthesizing protein D); SDO49952.1 (Protein of unknown function); SDO49982.1 (Protein of unknown function); SDO51214.1 (Methyltransferase domain-containing protein); SDO73515.1 (Hypothetical protein); SDO73562.1 (Hypothetical protein); SDP14579.1 (Hypothetical protein); SDP14664.1 (Transcriptional regulator, AsnC family); SDP14698.1 (Dicarboxylate transport); SDP14730.1 (YnbE-like lipoprotein); SDP14754.1 (Hypothetical protein); SDP15179.1 (Hypothetical protein); SDP20222.1 (Mg2+ and Co2+ transporter CorB, contains DUF21, CBS pair, and CorC-Hly); SDP21818.1 (Uncharacterized membrane protein YckC, RDD family); SDP20195.1 (ABC-type uncharacterized transport system, permease component)
Mixed, incl. DsrEFH-like, and Sulfur carrier activity: SDN14158.1 (Protein of unknown function); SDN14181.1 (Putative efflux protein, MATE family); SDN29246.1 (Putative Zn-dependent protease, contains TPR repeats); SDN29272.1 (TusA-related sulfurtransferase); SDN29318.1 (Putative permease); rdgC (Recombination associated protein RdgC); SDN26336.1 (Protein of unknown function); SDN26376.1 (Phosphate starvation-inducible membrane PsiE); SDN28010.1 (Hypothetical protein); SDN45053.1 (Acyl-coenzyme A thioesterase PaaI, contains HGG motif); SDN45121.1 (Aminopeptidase P Metallo peptidase. MEROPS family M24B); SDN45155.1 (Hypothetical protein); SDN45189.1 (Cell division protein ZapB); SDN45225.1 (Cell division protein ZapA); SDO43959.1 (Putative glutathione S-transferase); SDO44024.1 (tRNA 2-thiouridine synthesizing protein E); SDO44056.1 (tRNA 2-thiouridine synthesizing protein B); SDO44086.1 (tRNA 2-thiouridine synthesizing protein C); SDO44117.1 (tRNA 2-thiouridine synthesizing protein D); SDP15179.1 (Hypothetical protein); SDP20222.1 (Mg2+ and Co2+ transporter CorB, contains DUF21, CBS pair, and CorC-Hly); SDP21818.1 (Uncharacterized membrane protein YckC, RDD family); SDP20195.1 (ABC-type uncharacterized transport system, permease component)
Mostly uncharacterized, incl. RDD family, and Cell division protein ZapA: rdgC (Recombination associated protein RdgC); SDN28010.1 (Hypothetical protein); SDN45053.1 (Acyl-coenzyme A thioesterase PaaI, contains HGG motif); SDN45121.1 (Aminopeptidase P Metallo peptidase. MEROPS family M24B); SDN45155.1 (Hypothetical protein); SDN45189.1 (Cell division protein ZapB); SDN45225.1 (Cell division protein ZapA); SDP15179.1 (Hypothetical protein); SDP20222.1 (Mg2+ and Co2+ transporter CorB, contains DUF21, CBS pair, and CorC-Hly); SDP21818.1 (Uncharacterized membrane protein YckC, RDD family); SDP20195.1 (ABC-type uncharacterized transport system, permease component)
Mixed, incl. Cell division protein ZapA, and YgfB-like: SDN45053.1 (Acyl-coenzyme A thioesterase PaaI, contains HGG motif); SDN45121.1 (Aminopeptidase P Metallo peptidase. MEROPS family M24B); SDN45155.1 (Hypothetical protein); SDN45189.1 (Cell division protein ZapB); SDN45225.1 (Cell division protein ZapA)
Mixed, incl. DsrEFH-like, and Sulfur carrier activity: SDN29246.1 (Putative Zn-dependent protease, contains TPR repeats); SDN29272.1 (TusA-related sulfurtransferase); SDN29318.1 (Putative permease); SDN26336.1 (Protein of unknown function); SDN26376.1 (Phosphate starvation-inducible membrane PsiE); SDO43959.1 (Putative glutathione S-transferase); SDO44024.1 (tRNA 2-thiouridine synthesizing protein E); SDO44056.1 (tRNA 2-thiouridine synthesizing protein B); SDO44086.1 (tRNA 2-thiouridine synthesizing protein C); SDO44117.1 (tRNA 2-thiouridine synthesizing protein D)
DsrEFH-like, and Glutathione S-transferase, C-terminal domain: SDO43959.1 (Putative glutathione S-transferase); SDO44024.1 (tRNA 2-thiouridine synthesizing protein E); SDO44056.1 (tRNA 2-thiouridine synthesizing protein B); SDO44086.1 (tRNA 2-thiouridine synthesizing protein C); SDO44117.1 (tRNA 2-thiouridine synthesizing protein D)
Mostly uncharacterized, incl. TAM protein secretion complex, and Domain of unknown function DUF4124: tusA (tRNA 2-thiouridine synthesizing protein A); SDN17846.1 (Translocation and assembly module TamA); SDN17872.1 (Translocation and assembly module TamB); SDN28635.1 (Diadenosine tetraphosphate (Ap4A) hydrolase); slyX (SlyX protein); SDN77702.1 (Hypothetical protein); SDO09229.1 (Hypothetical protein); SDO09258.1 (Uncharacterized conserved protein YqcC, DUF446 family); cysZ (CysZ protein); SDO32327.1 (Cytochrome b561); SDO32350.1 (Polyisoprenoid-binding protein YceI); SDO49952.1 (Protein of unknown function); SDO49982.1 (Protein of unknown function); SDO51214.1 (Methyltransferase domain-containing protein); SDO73515.1 (Hypothetical protein); SDO73562.1 (Hypothetical protein); SDP14579.1 (Hypothetical protein); SDP14664.1 (Transcriptional regulator, AsnC family); SDP14698.1 (Dicarboxylate transport); SDP14730.1 (YnbE-like lipoprotein); SDP14754.1 (Hypothetical protein)
Mixed, incl. TAM protein secretion complex, and Domain of unknown function DUF4124: tusA (tRNA 2-thiouridine synthesizing protein A); SDN17846.1 (Translocation and assembly module TamA); SDN17872.1 (Translocation and assembly module TamB); SDN28635.1 (Diadenosine tetraphosphate (Ap4A) hydrolase); slyX (SlyX protein); SDN77702.1 (Hypothetical protein); SDO09229.1 (Hypothetical protein); SDO09258.1 (Uncharacterized conserved protein YqcC, DUF446 family); cysZ (CysZ protein); SDO49952.1 (Protein of unknown function); SDO49982.1 (Protein of unknown function); SDO51214.1 (Methyltransferase domain-containing protein); SDO73515.1 (Hypothetical protein); SDO73562.1 (Hypothetical protein)
TAM protein secretion complex, and TusA-like domain: tusA (tRNA 2-thiouridine synthesizing protein A); SDN17846.1 (Translocation and assembly module TamA); SDN17872.1 (Translocation and assembly module TamB); SDO09229.1 (Hypothetical protein); SDO09258.1 (Uncharacterized conserved protein YqcC, DUF446 family)
Domain of unknown function DUF4124, and Anion:cation symporter activity: cysZ (CysZ protein); SDO49952.1 (Protein of unknown function); SDO49982.1 (Protein of unknown function); SDO73515.1 (Hypothetical protein); SDO73562.1 (Hypothetical protein)
Mixed, incl. Transcription regulator HTH, AsnC-type, conserved site, and Lipoprotein: SDP14579.1 (Hypothetical protein); SDP14664.1 (Transcriptional regulator, AsnC family); SDP14698.1 (Dicarboxylate transport); SDP14730.1 (YnbE-like lipoprotein); SDP14754.1 (Hypothetical protein)
Mixed, incl. Transglycosylase SLT domain, and Na+/Pi-cotransporter: SDN92631.1 (Membrane-bound lytic murein transglycosylase MltF); SDN92660.1 (TatD DNase family protein); SDN92715.1 (Protein of unknown function); mutM (DNA-(apurinic or apyrimidinic site) lyase); cysQ (3'(2'), 5'-bisphosphate nucleotidase); SDO31241.1 (ADP-ribose diphosphatase); SDO31119.1 (phosphate:Na+ symporter); SDO31147.1 (Hypothetical protein); coaE (dephospho-CoA kinase); SDP20469.1 (Hypothetical protein); SDP20493.1 (Iron-binding zinc finger CDGSH type); mltF (Membrane-bound lytic murein transglycosylase F)
Mixed, incl. Na+/Pi-cotransporter, and Zinc finger, FPG/IleRS-type: mutM (DNA-(apurinic or apyrimidinic site) lyase); cysQ (3'(2'), 5'-bisphosphate nucleotidase); SDO31241.1 (ADP-ribose diphosphatase); SDO31119.1 (phosphate:Na+ symporter); SDO31147.1 (Hypothetical protein); coaE (dephospho-CoA kinase)
Mixed, incl. Steroid degradation, and acyl-CoA dehydrogenase activity: SDN36487.1 (DNA-binding transcriptional regulator, CsgD family); SDN82311.1 (Succinate dehydrogenase/fumarate reductase, flavoprotein subunit); SDP01769.1 (Glutaconate CoA-transferase subunit A); SDP01798.1 (Glutaconate CoA-transferase subunit B); SDP01823.1 (enoyl-CoA hydratase); SDP01858.1 (NAD(P)H-dependent flavin oxidoreductase YrpB, nitropropane dioxygenase); SDP01885.1 (enoyl-CoA hydratase); SDP01897.1 (Acyl-CoA dehydrogenase); SDP01924.1 (Hypothetical protein); SDP01938.1 (acetyl-CoA C-acetyltransferase); SDP01987.1 (NAD(P)-dependent dehydrogenase, short-chain alcohol dehydrogenase fami); SDP02015.1 (3-oxoacyl-[acyl-carrier protein] reductase); SDP02048.1 (Acyl dehydratase); SDP02068.1 (acetyl-CoA C-acetyltransferase); SDP02141.1 (DNA-binding transcriptional regulator, CsgD family); SDP02316.1 (4,5:9,10-diseco-3-hydroxy-5,9, 17-trioxoandrosta-1(10),2-diene-4-oate ); SDP02345.1 (Predicted arabinose efflux permease, MFS family); SDP02374.1 (3-oxoacyl-[acyl-carrier protein] reductase); SDP02412.1 (NAD(P)-dependent dehydrogenase, short-chain alcohol dehydrogenase fami); SDP02438.1 (SnoaL-like domain-containing protein); SDP02465.1 (N-ethylmaleimide reductase); SDP02489.1 (fatty-acyl-CoA synthase); SDP02512.1 (Glyoxylase, beta-lactamase superfamily II); SDP02873.1 (DNA-binding transcriptional regulator, CsgD family); SDP03111.1 (3-ketosteroid 9alpha-monooxygenase subunit A); SDP01648.1 (4,5:9,10-diseco-3-hydroxy-5,9, 17-trioxoandrosta-1(10),2-diene-4-oate ); SDP01678.1 (Acyl-CoA dehydrogenase); SDP01703.1 (Acyl-CoA dehydrogenase); SDP01737.1 (3,4-dihydroxy-9,10-secoandrosta-1,3, 5(10)-triene-9,17-dione 4,5-dioxy); SDP23572.1 (Hypothetical protein); SDP23652.1 (Acetyl-CoA acetyltransferase); SDP23676.1 (MaoC like domain-containing protein); SDP23761.1 (Hypothetical protein); SDP23789.1 (Hypothetical protein); SDP23809.1 (NAD(P)-dependent dehydrogenase, short-chain alcohol dehydrogenase fami); SDP23889.1 (Acyl-CoA synthetase (AMP-forming)/AMP-acid ligase II); SDP23920.1 (3-ketosteroid 9alpha-monooxygenase subunit B); SDP23944.1 (3(or 17)beta-hydroxysteroid dehydrogenase); SDP24055.1 (3-hydroxy-9,10-secoandrosta-1,3,5(10)-triene-9, 17-dione monooxygenase)
Mixed, incl. Glycerophospholipid metabolism, and Carbohydrate kinase, FGGY: SDN08531.1 (NTE family protein); SDN33024.1 (AraC-type DNA-binding protein); SDN33056.1 (Alkyldihydroxyacetonephosphate synthase); SDN33084.1 (Glycerol-3-phosphate dehydrogenase); SDN33116.1 (Sugar (pentulose or hexulose) kinase); SDN33134.1 (Lipid kinase YegS); SDN35375.1 (Diacylglycerol kinase (ATP)); SDN26810.1 (NTE family protein); SDN26870.1 (Metallo-beta-lactamase superfamily protein); plsB (Glycerol-3-phosphate acyltransferase); clsA (Cardiolipin synthase); SDN55395.1 (1-acyl-sn-glycerol-3-phosphate acyltransferase); SDN63944.1 (Acyltransferase, WS/DGAT/MGAT); SDN65891.1 (Hypothetical protein); SDN65947.1 (Glycerol-3-phosphate dehydrogenase); SDN65977.1 (Transcriptional regulator, DeoR family); glpK (Glycerol kinase); SDN66031.1 (Glycerol uptake facilitator protein); SDN61198.1 (NTE family protein); SDN62809.1 (Hypothetical protein); clsB (Cardiolipin synthase); SDN62869.1 (Metal-dependent hydrolase, endonuclease/exonuclease/phosphatase family); SDN62940.1 (Protein of unknown function); SDN93661.1 (Phenazine biosynthesis protein PhzF family); SDN93694.1 (Cys-tRNA(Pro)/Cys-tRNA(Cys) deacylase); glpK-2 (Glycerol kinase); SDN93748.1 (Hypothetical protein); SDN93782.1 (Transcriptional regulator, DeoR family); SDN93813.1 (Glycerol-3-phosphate dehydrogenase); thiL (Thiamine-monophosphate kinase); SDO00684.1 (Phosphatidylglycerophosphatase); SDO00712.1 (Aspartyl protease family protein); SDO09383.1 (CDP-diacylglycerol--serine O-phosphatidyltransferase); SDO15328.1 (1-acyl-sn-glycerol-3-phosphate acyltransferase); SDO17268.1 (Acyltransferase); SDO17740.1 (Phosphatidylcholine synthase); SDO17868.1 (Phospholipase/carboxylesterase); plsY (Glycerol-3-phosphate acyltransferase PlsY); SDO44257.1 (CDP-diacylglycerol--glycerol-3-phosphate 3-phosphatidyltransferase); SDO54318.1 (FAD/FMN-containing dehydrogenase); psd (Phosphatidylserine decarboxylase); SDO93882.1 (Predicted arabinose efflux permease, MFS family); SDP11013.1 (1-acyl-sn-glycerol-3-phosphate acyltransferase); SDP11045.1 (Putative hemolysin); SDP11108.1 (CubicO group peptidase, beta-lactamase class C family); SDP11132.1 (Hypothetical protein); SDP11163.1 (Polyisoprenoid-binding protein YceI); SDP11190.1 (Polyisoprenoid-binding protein YceI); SDP11223.1 (Phosphatidylserine/phosphatidylglycerophosphate/ cardiolipin synthase); SDP11249.1 (Protease I); SDP11279.1 (Hypothetical protein); SDP14603.1 (Putative cardiolipin synthase); gpsA (Glycerol-3-phosphate dehydrogenase (NAD(P)+)); plsX (Phosphate:acyl-[acyl carrier protein] acyltransferase)
Mixed, incl. Glycerolipid metabolism, and glycerol-3-phosphate catabolic process: SDN33024.1 (AraC-type DNA-binding protein); SDN33056.1 (Alkyldihydroxyacetonephosphate synthase); SDN33084.1 (Glycerol-3-phosphate dehydrogenase); SDN33116.1 (Sugar (pentulose or hexulose) kinase); SDN33134.1 (Lipid kinase YegS); SDN35375.1 (Diacylglycerol kinase (ATP)); plsB (Glycerol-3-phosphate acyltransferase); SDN55395.1 (1-acyl-sn-glycerol-3-phosphate acyltransferase); SDN63944.1 (Acyltransferase, WS/DGAT/MGAT); SDN65891.1 (Hypothetical protein); SDN65947.1 (Glycerol-3-phosphate dehydrogenase); SDN65977.1 (Transcriptional regulator, DeoR family); glpK (Glycerol kinase); SDN66031.1 (Glycerol uptake facilitator protein); SDN61198.1 (NTE family protein); SDN93661.1 (Phenazine biosynthesis protein PhzF family); SDN93694.1 (Cys-tRNA(Pro)/Cys-tRNA(Cys) deacylase); glpK-2 (Glycerol kinase); SDN93748.1 (Hypothetical protein); SDN93782.1 (Transcriptional regulator, DeoR family); SDN93813.1 (Glycerol-3-phosphate dehydrogenase); SDO15328.1 (1-acyl-sn-glycerol-3-phosphate acyltransferase); SDO17268.1 (Acyltransferase); plsY (Glycerol-3-phosphate acyltransferase PlsY); SDO54318.1 (FAD/FMN-containing dehydrogenase); gpsA (Glycerol-3-phosphate dehydrogenase (NAD(P)+)); plsX (Phosphate:acyl-[acyl carrier protein] acyltransferase)
Phospholipid metabolism, and Acylglycerol O-acyltransferase activity: SDN33024.1 (AraC-type DNA-binding protein); SDN33056.1 (Alkyldihydroxyacetonephosphate synthase); SDN33084.1 (Glycerol-3-phosphate dehydrogenase); SDN33116.1 (Sugar (pentulose or hexulose) kinase); SDN33134.1 (Lipid kinase YegS); SDN35375.1 (Diacylglycerol kinase (ATP)); plsB (Glycerol-3-phosphate acyltransferase); SDN55395.1 (1-acyl-sn-glycerol-3-phosphate acyltransferase); SDN63944.1 (Acyltransferase, WS/DGAT/MGAT); SDO15328.1 (1-acyl-sn-glycerol-3-phosphate acyltransferase); plsY (Glycerol-3-phosphate acyltransferase PlsY); gpsA (Glycerol-3-phosphate dehydrogenase (NAD(P)+)); plsX (Phosphate:acyl-[acyl carrier protein] acyltransferase)
Mixed, incl. Steroid degradation, and 3-oxoadipate CoA-transferase activity: SDN82311.1 (Succinate dehydrogenase/fumarate reductase, flavoprotein subunit); SDP01769.1 (Glutaconate CoA-transferase subunit A); SDP01798.1 (Glutaconate CoA-transferase subunit B); SDP01823.1 (enoyl-CoA hydratase); SDP01858.1 (NAD(P)H-dependent flavin oxidoreductase YrpB, nitropropane dioxygenase); SDP01885.1 (enoyl-CoA hydratase); SDP01897.1 (Acyl-CoA dehydrogenase); SDP01924.1 (Hypothetical protein); SDP01938.1 (acetyl-CoA C-acetyltransferase); SDP01987.1 (NAD(P)-dependent dehydrogenase, short-chain alcohol dehydrogenase fami); SDP02015.1 (3-oxoacyl-[acyl-carrier protein] reductase); SDP02048.1 (Acyl dehydratase); SDP02068.1 (acetyl-CoA C-acetyltransferase); SDP02141.1 (DNA-binding transcriptional regulator, CsgD family); SDP02873.1 (DNA-binding transcriptional regulator, CsgD family); SDP03111.1 (3-ketosteroid 9alpha-monooxygenase subunit A); SDP01648.1 (4,5:9,10-diseco-3-hydroxy-5,9, 17-trioxoandrosta-1(10),2-diene-4-oate ); SDP01678.1 (Acyl-CoA dehydrogenase); SDP01703.1 (Acyl-CoA dehydrogenase); SDP01737.1 (3,4-dihydroxy-9,10-secoandrosta-1,3, 5(10)-triene-9,17-dione 4,5-dioxy); SDP23572.1 (Hypothetical protein); SDP23652.1 (Acetyl-CoA acetyltransferase); SDP23676.1 (MaoC like domain-containing protein); SDP23761.1 (Hypothetical protein); SDP23789.1 (Hypothetical protein); SDP23809.1 (NAD(P)-dependent dehydrogenase, short-chain alcohol dehydrogenase fami); SDP23889.1 (Acyl-CoA synthetase (AMP-forming)/AMP-acid ligase II); SDP23920.1 (3-ketosteroid 9alpha-monooxygenase subunit B); SDP23944.1 (3(or 17)beta-hydroxysteroid dehydrogenase); SDP24055.1 (3-hydroxy-9,10-secoandrosta-1,3,5(10)-triene-9, 17-dione monooxygenase)
Phospholipid biosynthesis: plsB (Glycerol-3-phosphate acyltransferase); SDN55395.1 (1-acyl-sn-glycerol-3-phosphate acyltransferase); plsY (Glycerol-3-phosphate acyltransferase PlsY); gpsA (Glycerol-3-phosphate dehydrogenase (NAD(P)+)); plsX (Phosphate:acyl-[acyl carrier protein] acyltransferase)
Mixed, incl. Steroid degradation, and 3-oxoadipate CoA-transferase activity: SDN82311.1 (Succinate dehydrogenase/fumarate reductase, flavoprotein subunit); SDP01769.1 (Glutaconate CoA-transferase subunit A); SDP01798.1 (Glutaconate CoA-transferase subunit B); SDP01823.1 (enoyl-CoA hydratase); SDP01858.1 (NAD(P)H-dependent flavin oxidoreductase YrpB, nitropropane dioxygenase); SDP01885.1 (enoyl-CoA hydratase); SDP01897.1 (Acyl-CoA dehydrogenase); SDP01924.1 (Hypothetical protein); SDP01938.1 (acetyl-CoA C-acetyltransferase); SDP01987.1 (NAD(P)-dependent dehydrogenase, short-chain alcohol dehydrogenase fami); SDP02015.1 (3-oxoacyl-[acyl-carrier protein] reductase); SDP02048.1 (Acyl dehydratase); SDP02068.1 (acetyl-CoA C-acetyltransferase); SDP02141.1 (DNA-binding transcriptional regulator, CsgD family); SDP03111.1 (3-ketosteroid 9alpha-monooxygenase subunit A); SDP01648.1 (4,5:9,10-diseco-3-hydroxy-5,9, 17-trioxoandrosta-1(10),2-diene-4-oate ); SDP01678.1 (Acyl-CoA dehydrogenase); SDP01703.1 (Acyl-CoA dehydrogenase); SDP01737.1 (3,4-dihydroxy-9,10-secoandrosta-1,3, 5(10)-triene-9,17-dione 4,5-dioxy); SDP23572.1 (Hypothetical protein); SDP23652.1 (Acetyl-CoA acetyltransferase); SDP23676.1 (MaoC like domain-containing protein); SDP23761.1 (Hypothetical protein); SDP23789.1 (Hypothetical protein); SDP23809.1 (NAD(P)-dependent dehydrogenase, short-chain alcohol dehydrogenase fami)
Mixed, incl. Alditol phosphate metabolic process, and DeoR-type HTH domain: SDN65891.1 (Hypothetical protein); SDN65947.1 (Glycerol-3-phosphate dehydrogenase); SDN65977.1 (Transcriptional regulator, DeoR family); glpK (Glycerol kinase); SDN66031.1 (Glycerol uptake facilitator protein); SDN93661.1 (Phenazine biosynthesis protein PhzF family); SDN93694.1 (Cys-tRNA(Pro)/Cys-tRNA(Cys) deacylase); glpK-2 (Glycerol kinase); SDN93748.1 (Hypothetical protein); SDN93782.1 (Transcriptional regulator, DeoR family); SDN93813.1 (Glycerol-3-phosphate dehydrogenase)
Mixed, incl. Alditol phosphate metabolic process, and DeoR-type HTH domain: SDN93661.1 (Phenazine biosynthesis protein PhzF family); SDN93694.1 (Cys-tRNA(Pro)/Cys-tRNA(Cys) deacylase); glpK-2 (Glycerol kinase); SDN93748.1 (Hypothetical protein); SDN93782.1 (Transcriptional regulator, DeoR family); SDN93813.1 (Glycerol-3-phosphate dehydrogenase)
Alditol phosphate metabolic process, and Aquaporin-like: SDN65891.1 (Hypothetical protein); SDN65947.1 (Glycerol-3-phosphate dehydrogenase); SDN65977.1 (Transcriptional regulator, DeoR family); glpK (Glycerol kinase); SDN66031.1 (Glycerol uptake facilitator protein)
Mixed, incl. 3-oxoadipate CoA-transferase activity, and acyl-CoA dehydrogenase activity: SDP01769.1 (Glutaconate CoA-transferase subunit A); SDP01798.1 (Glutaconate CoA-transferase subunit B); SDP01823.1 (enoyl-CoA hydratase); SDP01858.1 (NAD(P)H-dependent flavin oxidoreductase YrpB, nitropropane dioxygenase); SDP01885.1 (enoyl-CoA hydratase); SDP01897.1 (Acyl-CoA dehydrogenase); SDP01924.1 (Hypothetical protein); SDP01938.1 (acetyl-CoA C-acetyltransferase); SDP01987.1 (NAD(P)-dependent dehydrogenase, short-chain alcohol dehydrogenase fami); SDP01648.1 (4,5:9,10-diseco-3-hydroxy-5,9, 17-trioxoandrosta-1(10),2-diene-4-oate ); SDP01678.1 (Acyl-CoA dehydrogenase); SDP01703.1 (Acyl-CoA dehydrogenase); SDP01737.1 (3,4-dihydroxy-9,10-secoandrosta-1,3, 5(10)-triene-9,17-dione 4,5-dioxy); SDP23572.1 (Hypothetical protein); SDP23652.1 (Acetyl-CoA acetyltransferase); SDP23676.1 (MaoC like domain-containing protein); SDP23761.1 (Hypothetical protein); SDP23789.1 (Hypothetical protein); SDP23809.1 (NAD(P)-dependent dehydrogenase, short-chain alcohol dehydrogenase fami)
Mixed, incl. Glycerophospholipid biosynthetic process, and Uncharacterised protein with YceI domain: SDN26810.1 (NTE family protein); SDN26870.1 (Metallo-beta-lactamase superfamily protein); clsA (Cardiolipin synthase); SDN62809.1 (Hypothetical protein); clsB (Cardiolipin synthase); SDN62869.1 (Metal-dependent hydrolase, endonuclease/exonuclease/phosphatase family); SDN62940.1 (Protein of unknown function); thiL (Thiamine-monophosphate kinase); SDO00684.1 (Phosphatidylglycerophosphatase); SDO00712.1 (Aspartyl protease family protein); SDO09383.1 (CDP-diacylglycerol--serine O-phosphatidyltransferase); SDO17740.1 (Phosphatidylcholine synthase); SDO44257.1 (CDP-diacylglycerol--glycerol-3-phosphate 3-phosphatidyltransferase); psd (Phosphatidylserine decarboxylase); SDO93882.1 (Predicted arabinose efflux permease, MFS family); SDP11013.1 (1-acyl-sn-glycerol-3-phosphate acyltransferase); SDP11045.1 (Putative hemolysin); SDP11108.1 (CubicO group peptidase, beta-lactamase class C family); SDP11132.1 (Hypothetical protein); SDP11163.1 (Polyisoprenoid-binding protein YceI); SDP11190.1 (Polyisoprenoid-binding protein YceI); SDP11223.1 (Phosphatidylserine/phosphatidylglycerophosphate/ cardiolipin synthase); SDP11249.1 (Protease I); SDP11279.1 (Hypothetical protein); SDP14603.1 (Putative cardiolipin synthase)
